L-homocysteine biosynthesis in Methyloceanibacter stevinii

Class: Amino-acid biosynthesis. Proteins placed by automatic annotation (unreviewed entries).

Sub-pathway: L-homocysteine from S-adenosyl-L-homocysteine
Step 1 of 1: adenosylhomocysteinase (EC 3.13.2.1). Genes: ahcY (AUC70_01560, A0A1E3VQ26)
  S-adenosyl-L-homocysteine + H2O = L-homocysteine + adenosine [RHEA:21708]
